Organism: Linum usitatissimum
Source: PlantRegMap (part 4 of 5)
Method: promoter scan with the factor's binding motif, no further support

Genes with the motif in their promoter, continued:
Lus10026654.g Lus10026667.g Lus10026678.g Lus10026679.g Lus10026693.g Lus10026695.g Lus10026704.g Lus10026706.g Lus10026708.g Lus10026717.g Lus10026718.g Lus10026719.g Lus10026720.g Lus10026721.g Lus10026724.g Lus10026725.g Lus10026726.g Lus10026730.g Lus10026731.g Lus10026738.g Lus10026740.g Lus10026744.g Lus10026751.g Lus10026753.g Lus10026759.g
Lus10026760.g Lus10026761.g Lus10026770.g Lus10026782.g Lus10026787.g Lus10026792.g Lus10026796.g Lus10026803.g Lus10026805.g Lus10026809.g Lus10026817.g Lus10026829.g Lus10026838.g Lus10026839.g Lus10026841.g Lus10026842.g Lus10026845.g Lus10026847.g Lus10026850.g Lus10026854.g Lus10026856.g Lus10026860.g Lus10026862.g Lus10026863.g Lus10026865.g
Lus10026869.g Lus10026870.g Lus10026878.g Lus10026879.g Lus10026889.g Lus10026892.g Lus10026893.g Lus10026894.g Lus10026896.g Lus10026903.g Lus10026911.g Lus10026922.g Lus10026923.g Lus10026924.g Lus10026939.g Lus10026946.g Lus10026947.g Lus10026948.g Lus10026949.g Lus10026951.g Lus10026952.g Lus10026967.g Lus10026979.g Lus10026982.g Lus10026985.g
Lus10026988.g Lus10026989.g Lus10026991.g Lus10026995.g Lus10026996.g Lus10026997.g Lus10026998.g Lus10027001.g Lus10027014.g Lus10027016.g Lus10027021.g Lus10027027.g Lus10027032.g Lus10027033.g Lus10027035.g Lus10027046.g Lus10027047.g Lus10027058.g Lus10027067.g Lus10027071.g Lus10027075.g Lus10027085.g Lus10027086.g Lus10027090.g Lus10027093.g
Lus10027094.g Lus10027098.g Lus10027099.g Lus10027101.g Lus10027102.g Lus10027110.g Lus10027111.g Lus10027112.g Lus10027114.g Lus10027118.g Lus10027120.g Lus10027122.g Lus10027123.g Lus10027125.g Lus10027130.g Lus10027131.g Lus10027142.g Lus10027155.g Lus10027158.g Lus10027159.g Lus10027165.g Lus10027166.g Lus10027167.g Lus10027175.g Lus10027178.g
Lus10027187.g Lus10027201.g Lus10027207.g Lus10027221.g Lus10027224.g Lus10027226.g Lus10027231.g Lus10027241.g Lus10027247.g Lus10027249.g Lus10027259.g Lus10027261.g Lus10027266.g Lus10027268.g Lus10027270.g Lus10027278.g Lus10027279.g Lus10027283.g Lus10027286.g Lus10027291.g Lus10027295.g Lus10027300.g Lus10027301.g Lus10027302.g Lus10027304.g
Lus10027305.g Lus10027306.g Lus10027308.g Lus10027310.g Lus10027313.g Lus10027323.g Lus10027327.g Lus10027330.g Lus10027338.g Lus10027340.g Lus10027343.g Lus10027347.g Lus10027350.g Lus10027355.g Lus10027358.g Lus10027360.g Lus10027361.g Lus10027363.g Lus10027368.g Lus10027378.g Lus10027385.g Lus10027386.g Lus10027388.g Lus10027393.g Lus10027394.g
Lus10027399.g Lus10027401.g Lus10027404.g Lus10027407.g Lus10027408.g Lus10027409.g Lus10027412.g Lus10027417.g Lus10027420.g Lus10027423.g Lus10027435.g Lus10027440.g Lus10027459.g Lus10027470.g Lus10027472.g Lus10027490.g Lus10027507.g Lus10027509.g Lus10027515.g Lus10027524.g Lus10027525.g Lus10027538.g Lus10027539.g Lus10027540.g Lus10027542.g
Lus10027549.g Lus10027550.g Lus10027561.g Lus10027572.g Lus10027573.g Lus10027574.g Lus10027589.g Lus10027595.g Lus10027597.g Lus10027598.g Lus10027600.g Lus10027610.g Lus10027616.g Lus10027621.g Lus10027622.g Lus10027623.g Lus10027628.g Lus10027629.g Lus10027633.g Lus10027637.g Lus10027638.g Lus10027639.g Lus10027641.g Lus10027655.g Lus10027657.g
Lus10027659.g Lus10027662.g Lus10027663.g Lus10027670.g Lus10027671.g Lus10027672.g Lus10027673.g Lus10027677.g Lus10027678.g Lus10027680.g Lus10027681.g Lus10027683.g Lus10027686.g Lus10027692.g Lus10027695.g Lus10027700.g Lus10027709.g Lus10027717.g Lus10027718.g Lus10027724.g Lus10027728.g Lus10027737.g Lus10027747.g Lus10027751.g Lus10027753.g
Lus10027754.g Lus10027758.g Lus10027763.g Lus10027764.g Lus10027765.g Lus10027766.g Lus10027768.g Lus10027777.g Lus10027781.g Lus10027785.g Lus10027805.g Lus10027806.g Lus10027808.g Lus10027815.g Lus10027818.g Lus10027819.g Lus10027827.g Lus10027832.g Lus10027840.g Lus10027844.g Lus10027845.g Lus10027851.g Lus10027864.g Lus10027865.g Lus10027868.g
Lus10027871.g Lus10027874.g Lus10027891.g Lus10027894.g Lus10027900.g Lus10027909.g Lus10027930.g Lus10027931.g Lus10027932.g Lus10027935.g Lus10027938.g Lus10027939.g Lus10027959.g Lus10027967.g Lus10027969.g Lus10027978.g Lus10027980.g Lus10027990.g Lus10027991.g Lus10027994.g Lus10027997.g Lus10027998.g Lus10028002.g Lus10028015.g Lus10028030.g
Lus10028034.g Lus10028038.g Lus10028050.g Lus10028056.g Lus10028058.g Lus10028061.g Lus10028062.g Lus10028065.g Lus10028067.g Lus10028071.g Lus10028072.g Lus10028083.g Lus10028094.g Lus10028097.g Lus10028101.g Lus10028104.g Lus10028118.g Lus10028119.g Lus10028122.g Lus10028129.g Lus10028134.g Lus10028135.g Lus10028139.g Lus10028143.g Lus10028144.g
Lus10028146.g Lus10028150.g Lus10028151.g Lus10028157.g Lus10028158.g Lus10028161.g Lus10028166.g Lus10028168.g Lus10028173.g Lus10028178.g Lus10028179.g Lus10028181.g Lus10028189.g Lus10028190.g Lus10028209.g Lus10028214.g Lus10028222.g Lus10028223.g Lus10028224.g Lus10028226.g Lus10028227.g Lus10028232.g Lus10028234.g Lus10028240.g Lus10028241.g
Lus10028242.g Lus10028244.g Lus10028249.g Lus10028250.g Lus10028251.g Lus10028255.g Lus10028257.g Lus10028260.g Lus10028261.g Lus10028263.g Lus10028267.g Lus10028270.g Lus10028275.g Lus10028278.g Lus10028280.g Lus10028282.g Lus10028283.g Lus10028287.g Lus10028292.g Lus10028298.g Lus10028301.g Lus10028303.g Lus10028317.g Lus10028322.g Lus10028333.g
Lus10028341.g Lus10028342.g Lus10028343.g Lus10028344.g Lus10028345.g Lus10028348.g Lus10028354.g Lus10028359.g Lus10028360.g Lus10028362.g Lus10028364.g Lus10028365.g Lus10028373.g Lus10028375.g Lus10028383.g Lus10028386.g Lus10028388.g Lus10028390.g Lus10028391.g Lus10028392.g Lus10028393.g Lus10028400.g Lus10028404.g Lus10028406.g Lus10028408.g
Lus10028417.g Lus10028418.g Lus10028419.g Lus10028421.g Lus10028422.g Lus10028428.g Lus10028429.g Lus10028430.g Lus10028431.g Lus10028433.g Lus10028434.g Lus10028447.g Lus10028449.g Lus10028451.g Lus10028453.g Lus10028458.g Lus10028459.g Lus10028467.g Lus10028481.g Lus10028484.g Lus10028485.g Lus10028487.g Lus10028496.g Lus10028511.g Lus10028513.g
Lus10028516.g Lus10028524.g Lus10028540.g Lus10028541.g Lus10028543.g Lus10028546.g Lus10028547.g Lus10028566.g Lus10028567.g Lus10028578.g Lus10028582.g Lus10028591.g Lus10028592.g Lus10028600.g Lus10028602.g Lus10028604.g Lus10028612.g Lus10028614.g Lus10028618.g Lus10028627.g Lus10028631.g Lus10028632.g Lus10028634.g Lus10028645.g Lus10028659.g
Lus10028661.g Lus10028669.g Lus10028678.g Lus10028688.g Lus10028692.g Lus10028699.g Lus10028708.g Lus10028709.g Lus10028716.g Lus10028725.g Lus10028727.g Lus10028731.g Lus10028732.g Lus10028736.g Lus10028737.g Lus10028739.g Lus10028742.g Lus10028745.g Lus10028746.g Lus10028752.g Lus10028753.g Lus10028754.g Lus10028762.g Lus10028768.g Lus10028770.g
Lus10028772.g Lus10028776.g Lus10028777.g Lus10028779.g Lus10028783.g Lus10028784.g Lus10028786.g Lus10028790.g Lus10028792.g Lus10028796.g Lus10028805.g Lus10028812.g Lus10028834.g Lus10028838.g Lus10028840.g Lus10028841.g Lus10028848.g Lus10028849.g Lus10028855.g Lus10028856.g Lus10028861.g Lus10028864.g Lus10028866.g Lus10028873.g Lus10028876.g
Lus10028878.g Lus10028879.g Lus10028880.g Lus10028886.g Lus10028892.g Lus10028893.g Lus10028898.g Lus10028900.g Lus10028902.g Lus10028903.g Lus10028909.g Lus10028911.g Lus10028917.g Lus10028918.g Lus10028921.g Lus10028925.g Lus10028927.g Lus10028929.g Lus10028934.g Lus10028937.g Lus10028949.g Lus10028952.g Lus10028955.g Lus10028963.g Lus10028968.g
Lus10028972.g Lus10028974.g Lus10028975.g Lus10028976.g Lus10028986.g Lus10028992.g Lus10028993.g Lus10028994.g Lus10028998.g Lus10029000.g Lus10029017.g Lus10029018.g Lus10029021.g Lus10029030.g Lus10029039.g Lus10029040.g Lus10029043.g Lus10029045.g Lus10029049.g Lus10029055.g Lus10029058.g Lus10029062.g Lus10029063.g Lus10029067.g Lus10029071.g
Lus10029076.g Lus10029115.g Lus10029116.g Lus10029122.g Lus10029131.g Lus10029132.g Lus10029134.g Lus10029140.g Lus10029146.g Lus10029147.g Lus10029150.g Lus10029156.g Lus10029158.g Lus10029160.g Lus10029166.g Lus10029172.g Lus10029176.g Lus10029191.g Lus10029192.g Lus10029193.g Lus10029202.g Lus10029205.g Lus10029211.g Lus10029212.g Lus10029213.g
Lus10029215.g Lus10029219.g Lus10029227.g Lus10029229.g Lus10029237.g Lus10029238.g Lus10029249.g Lus10029252.g Lus10029256.g Lus10029258.g Lus10029259.g Lus10029263.g Lus10029264.g Lus10029266.g Lus10029270.g Lus10029275.g Lus10029288.g Lus10029289.g Lus10029292.g Lus10029293.g Lus10029296.g Lus10029304.g Lus10029307.g Lus10029314.g Lus10029327.g
Lus10029330.g Lus10029338.g Lus10029339.g Lus10029348.g Lus10029350.g Lus10029351.g Lus10029353.g Lus10029354.g Lus10029364.g Lus10029389.g Lus10029406.g Lus10029407.g Lus10029410.g Lus10029413.g Lus10029415.g Lus10029416.g Lus10029418.g Lus10029422.g Lus10029423.g Lus10029425.g Lus10029431.g Lus10029438.g Lus10029446.g Lus10029447.g Lus10029454.g
Lus10029457.g Lus10029458.g Lus10029465.g Lus10029476.g Lus10029479.g Lus10029481.g Lus10029484.g Lus10029487.g Lus10029489.g Lus10029495.g Lus10029501.g Lus10029504.g Lus10029506.g Lus10029511.g Lus10029514.g Lus10029518.g Lus10029521.g Lus10029522.g Lus10029523.g Lus10029525.g Lus10029531.g Lus10029538.g Lus10029540.g Lus10029541.g Lus10029543.g
Lus10029556.g Lus10029559.g Lus10029561.g Lus10029562.g Lus10029570.g Lus10029575.g Lus10029578.g Lus10029583.g Lus10029587.g Lus10029588.g Lus10029589.g Lus10029592.g Lus10029593.g Lus10029598.g Lus10029601.g Lus10029604.g Lus10029605.g Lus10029612.g Lus10029620.g Lus10029622.g Lus10029623.g Lus10029624.g Lus10029629.g Lus10029630.g Lus10029632.g
Lus10029633.g Lus10029634.g Lus10029638.g Lus10029639.g Lus10029654.g Lus10029661.g Lus10029663.g Lus10029664.g Lus10029666.g Lus10029667.g Lus10029675.g Lus10029678.g Lus10029683.g Lus10029694.g Lus10029695.g Lus10029697.g Lus10029703.g Lus10029707.g Lus10029709.g Lus10029710.g Lus10029713.g Lus10029719.g Lus10029724.g Lus10029729.g Lus10029730.g
Lus10029733.g Lus10029743.g Lus10029744.g Lus10029752.g Lus10029755.g Lus10029761.g Lus10029764.g Lus10029766.g Lus10029769.g Lus10029770.g Lus10029771.g Lus10029772.g Lus10029773.g Lus10029782.g Lus10029783.g Lus10029796.g Lus10029809.g Lus10029810.g Lus10029819.g Lus10029821.g Lus10029827.g Lus10029831.g Lus10029855.g Lus10029857.g Lus10029859.g
Lus10029862.g Lus10029863.g Lus10029865.g Lus10029872.g Lus10029873.g Lus10029882.g Lus10029886.g Lus10029889.g Lus10029890.g Lus10029896.g Lus10029904.g Lus10029906.g Lus10029912.g Lus10029917.g Lus10029919.g Lus10029922.g Lus10029924.g Lus10029936.g Lus10029947.g Lus10029954.g Lus10029969.g Lus10029975.g Lus10029976.g Lus10029979.g Lus10029983.g
Lus10029984.g Lus10029987.g Lus10029988.g Lus10029990.g Lus10029993.g Lus10029995.g Lus10030002.g Lus10030003.g Lus10030008.g Lus10030010.g Lus10030013.g Lus10030014.g Lus10030019.g Lus10030023.g Lus10030024.g Lus10030028.g Lus10030032.g Lus10030038.g Lus10030039.g Lus10030040.g Lus10030042.g Lus10030064.g Lus10030070.g Lus10030072.g Lus10030075.g
Lus10030078.g Lus10030084.g Lus10030088.g Lus10030095.g Lus10030096.g Lus10030097.g Lus10030098.g Lus10030102.g Lus10030109.g Lus10030111.g Lus10030113.g Lus10030115.g Lus10030117.g Lus10030119.g Lus10030131.g Lus10030134.g Lus10030136.g Lus10030141.g Lus10030158.g Lus10030159.g Lus10030170.g Lus10030171.g Lus10030176.g Lus10030181.g Lus10030182.g
Lus10030184.g Lus10030186.g Lus10030187.g Lus10030197.g Lus10030205.g Lus10030209.g Lus10030211.g Lus10030213.g Lus10030215.g Lus10030217.g Lus10030219.g Lus10030220.g Lus10030230.g Lus10030232.g Lus10030241.g Lus10030243.g Lus10030244.g Lus10030245.g Lus10030246.g Lus10030247.g Lus10030251.g Lus10030253.g Lus10030259.g Lus10030262.g Lus10030268.g
Lus10030274.g Lus10030281.g Lus10030283.g Lus10030285.g Lus10030294.g Lus10030298.g Lus10030301.g Lus10030305.g Lus10030312.g Lus10030319.g Lus10030322.g Lus10030327.g Lus10030334.g Lus10030336.g Lus10030340.g Lus10030347.g Lus10030348.g Lus10030352.g Lus10030354.g Lus10030355.g Lus10030359.g Lus10030360.g Lus10030370.g Lus10030377.g Lus10030381.g
Lus10030385.g Lus10030387.g Lus10030388.g Lus10030389.g Lus10030393.g Lus10030396.g Lus10030404.g Lus10030406.g Lus10030411.g Lus10030414.g Lus10030421.g Lus10030426.g Lus10030429.g Lus10030437.g Lus10030440.g Lus10030444.g Lus10030454.g Lus10030455.g Lus10030456.g Lus10030459.g Lus10030472.g Lus10030481.g Lus10030485.g Lus10030494.g Lus10030496.g
Lus10030500.g Lus10030504.g Lus10030508.g Lus10030510.g Lus10030511.g Lus10030512.g Lus10030517.g Lus10030526.g Lus10030529.g Lus10030546.g Lus10030552.g Lus10030553.g Lus10030554.g Lus10030566.g Lus10030567.g Lus10030582.g Lus10030584.g Lus10030585.g Lus10030586.g Lus10030591.g Lus10030594.g Lus10030609.g Lus10030610.g Lus10030613.g Lus10030614.g
Lus10030615.g Lus10030618.g Lus10030625.g Lus10030631.g Lus10030637.g Lus10030638.g Lus10030643.g Lus10030644.g Lus10030656.g Lus10030657.g Lus10030658.g Lus10030664.g Lus10030665.g Lus10030666.g Lus10030667.g Lus10030668.g Lus10030670.g Lus10030674.g Lus10030677.g Lus10030688.g Lus10030690.g Lus10030692.g Lus10030695.g Lus10030698.g Lus10030704.g
Lus10030717.g Lus10030718.g Lus10030720.g Lus10030731.g Lus10030738.g Lus10030739.g Lus10030741.g Lus10030744.g Lus10030745.g Lus10030746.g Lus10030751.g Lus10030754.g Lus10030758.g Lus10030760.g Lus10030765.g Lus10030766.g Lus10030767.g Lus10030770.g Lus10030772.g Lus10030775.g Lus10030776.g Lus10030787.g Lus10030793.g Lus10030796.g Lus10030803.g
Lus10030807.g Lus10030808.g Lus10030809.g Lus10030810.g Lus10030811.g Lus10030813.g Lus10030815.g Lus10030816.g Lus10030822.g Lus10030829.g Lus10030831.g Lus10030832.g Lus10030833.g Lus10030837.g Lus10030850.g Lus10030858.g Lus10030864.g Lus10030873.g Lus10030880.g Lus10030888.g Lus10030893.g Lus10030898.g Lus10030900.g Lus10030905.g Lus10030907.g
Lus10030923.g Lus10030931.g Lus10030937.g Lus10030945.g Lus10030950.g Lus10030951.g Lus10030953.g Lus10030954.g Lus10030956.g Lus10030958.g Lus10030962.g Lus10030966.g Lus10030968.g Lus10030969.g Lus10030971.g Lus10030982.g Lus10030986.g Lus10030989.g Lus10030994.g Lus10030996.g Lus10030999.g Lus10031010.g Lus10031012.g Lus10031014.g Lus10031017.g
Lus10031020.g Lus10031022.g Lus10031023.g Lus10031024.g Lus10031025.g Lus10031032.g Lus10031046.g Lus10031053.g Lus10031055.g Lus10031056.g Lus10031057.g Lus10031062.g Lus10031076.g Lus10031099.g Lus10031102.g Lus10031106.g Lus10031108.g Lus10031109.g Lus10031121.g Lus10031128.g Lus10031129.g Lus10031130.g Lus10031140.g Lus10031150.g Lus10031161.g
Lus10031163.g Lus10031165.g Lus10031168.g Lus10031191.g Lus10031218.g Lus10031232.g Lus10031245.g Lus10031253.g Lus10031260.g Lus10031263.g Lus10031267.g Lus10031268.g Lus10031269.g Lus10031271.g Lus10031273.g Lus10031275.g Lus10031276.g Lus10031278.g Lus10031279.g Lus10031283.g Lus10031287.g Lus10031301.g Lus10031313.g Lus10031314.g Lus10031321.g
Lus10031322.g Lus10031323.g Lus10031332.g Lus10031333.g Lus10031337.g Lus10031339.g Lus10031340.g Lus10031354.g Lus10031358.g Lus10031372.g Lus10031383.g Lus10031396.g Lus10031398.g Lus10031405.g Lus10031406.g Lus10031408.g Lus10031409.g Lus10031411.g Lus10031417.g Lus10031418.g Lus10031422.g Lus10031425.g Lus10031434.g Lus10031466.g Lus10031467.g
Lus10031473.g Lus10031475.g Lus10031477.g Lus10031481.g Lus10031484.g Lus10031494.g Lus10031495.g Lus10031500.g Lus10031505.g Lus10031510.g Lus10031516.g Lus10031520.g Lus10031526.g Lus10031529.g Lus10031536.g Lus10031554.g Lus10031559.g Lus10031567.g Lus10031569.g Lus10031575.g Lus10031579.g Lus10031593.g Lus10031594.g Lus10031596.g Lus10031613.g
Lus10031614.g Lus10031615.g Lus10031619.g Lus10031631.g Lus10031644.g Lus10031657.g Lus10031660.g Lus10031667.g Lus10031671.g Lus10031672.g Lus10031675.g Lus10031678.g Lus10031679.g Lus10031683.g Lus10031684.g Lus10031685.g Lus10031687.g Lus10031689.g Lus10031703.g Lus10031704.g Lus10031708.g Lus10031729.g Lus10031734.g Lus10031739.g Lus10031740.g
Lus10031741.g Lus10031742.g Lus10031744.g Lus10031745.g Lus10031746.g Lus10031747.g Lus10031767.g Lus10031769.g Lus10031772.g Lus10031775.g Lus10031795.g Lus10031797.g Lus10031801.g Lus10031817.g Lus10031826.g Lus10031831.g Lus10031834.g Lus10031835.g Lus10031836.g Lus10031840.g Lus10031842.g Lus10031846.g Lus10031848.g Lus10031860.g Lus10031867.g
Lus10031871.g Lus10031881.g Lus10031882.g Lus10031885.g Lus10031887.g Lus10031892.g Lus10031893.g Lus10031896.g Lus10031900.g Lus10031901.g Lus10031903.g Lus10031909.g Lus10031919.g Lus10031921.g Lus10031925.g Lus10031928.g Lus10031938.g Lus10031939.g Lus10031943.g Lus10031944.g Lus10031946.g Lus10031949.g Lus10031953.g Lus10031956.g Lus10031960.g
Lus10031965.g Lus10031970.g Lus10031982.g Lus10031983.g Lus10032003.g Lus10032006.g Lus10032007.g Lus10032021.g Lus10032022.g Lus10032030.g Lus10032038.g Lus10032047.g Lus10032049.g Lus10032050.g Lus10032051.g Lus10032054.g Lus10032055.g Lus10032056.g Lus10032057.g Lus10032062.g Lus10032063.g Lus10032066.g Lus10032070.g Lus10032075.g Lus10032076.g
Lus10032077.g Lus10032081.g Lus10032082.g Lus10032089.g Lus10032109.g Lus10032110.g Lus10032111.g Lus10032113.g Lus10032116.g Lus10032124.g Lus10032130.g Lus10032131.g Lus10032134.g Lus10032136.g Lus10032138.g Lus10032149.g Lus10032150.g Lus10032158.g Lus10032164.g Lus10032165.g Lus10032166.g Lus10032177.g Lus10032180.g Lus10032181.g Lus10032185.g
Lus10032189.g Lus10032190.g Lus10032194.g Lus10032196.g Lus10032199.g Lus10032202.g Lus10032205.g Lus10032206.g Lus10032207.g Lus10032212.g Lus10032230.g Lus10032232.g Lus10032236.g Lus10032240.g Lus10032241.g Lus10032246.g Lus10032249.g Lus10032250.g Lus10032251.g Lus10032270.g Lus10032274.g Lus10032275.g Lus10032283.g Lus10032289.g Lus10032291.g
Lus10032293.g Lus10032298.g Lus10032299.g Lus10032300.g Lus10032303.g Lus10032323.g Lus10032328.g Lus10032339.g Lus10032340.g Lus10032351.g Lus10032353.g Lus10032354.g Lus10032355.g Lus10032356.g Lus10032358.g Lus10032364.g Lus10032367.g Lus10032370.g Lus10032372.g Lus10032374.g Lus10032375.g Lus10032377.g Lus10032378.g Lus10032380.g Lus10032389.g
Lus10032398.g Lus10032405.g Lus10032409.g Lus10032418.g Lus10032428.g Lus10032439.g Lus10032449.g Lus10032452.g Lus10032458.g Lus10032466.g Lus10032467.g Lus10032469.g Lus10032480.g Lus10032482.g Lus10032486.g Lus10032497.g Lus10032500.g Lus10032505.g Lus10032507.g Lus10032508.g Lus10032514.g Lus10032517.g Lus10032527.g Lus10032528.g Lus10032530.g
Lus10032533.g Lus10032536.g Lus10032537.g Lus10032540.g Lus10032542.g Lus10032546.g Lus10032553.g Lus10032557.g Lus10032560.g Lus10032563.g Lus10032566.g Lus10032567.g Lus10032581.g Lus10032589.g Lus10032592.g Lus10032593.g Lus10032597.g Lus10032600.g Lus10032601.g Lus10032611.g Lus10032613.g Lus10032614.g Lus10032615.g Lus10032620.g Lus10032623.g
Lus10032626.g Lus10032628.g Lus10032630.g Lus10032643.g Lus10032647.g Lus10032649.g Lus10032651.g Lus10032657.g Lus10032662.g Lus10032669.g Lus10032670.g Lus10032672.g Lus10032674.g Lus10032677.g Lus10032687.g Lus10032692.g Lus10032694.g Lus10032698.g Lus10032703.g Lus10032712.g Lus10032713.g Lus10032716.g Lus10032719.g Lus10032720.g Lus10032725.g
Lus10032728.g Lus10032745.g Lus10032746.g Lus10032749.g Lus10032751.g Lus10032758.g Lus10032762.g Lus10032763.g Lus10032765.g Lus10032766.g Lus10032768.g Lus10032769.g Lus10032780.g Lus10032797.g Lus10032807.g Lus10032808.g Lus10032820.g Lus10032822.g Lus10032839.g Lus10032840.g Lus10032842.g Lus10032847.g Lus10032862.g Lus10032866.g Lus10032870.g
Lus10032871.g Lus10032872.g Lus10032881.g Lus10032893.g Lus10032897.g Lus10032900.g Lus10032906.g Lus10032912.g Lus10032916.g Lus10032919.g Lus10032923.g Lus10032924.g Lus10032925.g Lus10032931.g Lus10032932.g Lus10032939.g Lus10032940.g Lus10032941.g Lus10032942.g Lus10032949.g Lus10032951.g Lus10032954.g Lus10032959.g Lus10032978.g Lus10032984.g
Lus10032990.g Lus10032995.g Lus10032996.g Lus10032998.g Lus10033003.g Lus10033017.g Lus10033021.g Lus10033022.g Lus10033028.g Lus10033037.g Lus10033040.g Lus10033041.g Lus10033046.g Lus10033049.g Lus10033052.g Lus10033058.g Lus10033060.g Lus10033066.g Lus10033068.g Lus10033080.g Lus10033087.g Lus10033088.g Lus10033095.g Lus10033097.g Lus10033098.g
Lus10033099.g Lus10033103.g Lus10033104.g Lus10033108.g Lus10033118.g Lus10033119.g Lus10033120.g Lus10033122.g Lus10033128.g Lus10033129.g Lus10033131.g Lus10033132.g Lus10033134.g Lus10033140.g Lus10033142.g Lus10033144.g Lus10033148.g Lus10033149.g Lus10033151.g Lus10033158.g Lus10033159.g Lus10033164.g Lus10033166.g Lus10033168.g Lus10033177.g
Lus10033179.g Lus10033181.g Lus10033182.g Lus10033185.g Lus10033186.g Lus10033187.g Lus10033192.g Lus10033198.g Lus10033200.g Lus10033205.g Lus10033209.g Lus10033215.g Lus10033218.g Lus10033219.g Lus10033221.g Lus10033222.g Lus10033225.g Lus10033228.g Lus10033230.g Lus10033234.g Lus10033237.g Lus10033238.g Lus10033242.g Lus10033246.g Lus10033247.g
Lus10033248.g Lus10033252.g Lus10033254.g Lus10033255.g Lus10033269.g Lus10033272.g Lus10033278.g Lus10033279.g Lus10033281.g Lus10033282.g Lus10033288.g Lus10033291.g Lus10033292.g Lus10033301.g Lus10033305.g Lus10033308.g Lus10033309.g Lus10033312.g Lus10033316.g Lus10033318.g Lus10033320.g Lus10033322.g Lus10033323.g Lus10033326.g Lus10033332.g
Lus10033342.g Lus10033343.g Lus10033344.g Lus10033345.g Lus10033354.g Lus10033356.g Lus10033357.g Lus10033361.g Lus10033365.g Lus10033369.g Lus10033379.g Lus10033380.g Lus10033383.g Lus10033389.g Lus10033393.g Lus10033394.g Lus10033396.g Lus10033398.g Lus10033406.g Lus10033407.g Lus10033408.g Lus10033410.g Lus10033411.g Lus10033417.g Lus10033421.g
Lus10033422.g Lus10033424.g Lus10033426.g Lus10033428.g Lus10033431.g Lus10033433.g Lus10033434.g Lus10033437.g Lus10033441.g Lus10033456.g Lus10033458.g Lus10033463.g Lus10033465.g Lus10033467.g Lus10033470.g Lus10033473.g Lus10033492.g Lus10033494.g Lus10033495.g Lus10033496.g Lus10033501.g Lus10033502.g Lus10033503.g Lus10033513.g Lus10033524.g
Lus10033527.g Lus10033533.g Lus10033535.g Lus10033536.g Lus10033542.g Lus10033546.g Lus10033550.g Lus10033555.g Lus10033561.g Lus10033564.g Lus10033567.g Lus10033569.g Lus10033575.g Lus10033580.g Lus10033583.g Lus10033585.g Lus10033588.g Lus10033593.g Lus10033599.g Lus10033600.g Lus10033602.g Lus10033607.g Lus10033609.g Lus10033610.g Lus10033662.g
Lus10033670.g Lus10033672.g Lus10033680.g Lus10033689.g Lus10033707.g Lus10033708.g Lus10033711.g Lus10033712.g Lus10033715.g Lus10033717.g Lus10033724.g Lus10033735.g Lus10033736.g Lus10033742.g Lus10033743.g Lus10033746.g Lus10033749.g Lus10033751.g Lus10033756.g Lus10033758.g Lus10033762.g Lus10033765.g Lus10033772.g Lus10033773.g Lus10033783.g
Lus10033786.g Lus10033788.g Lus10033792.g Lus10033796.g Lus10033798.g Lus10033802.g Lus10033805.g Lus10033808.g Lus10033814.g Lus10033817.g Lus10033819.g Lus10033820.g Lus10033828.g Lus10033836.g Lus10033839.g Lus10033840.g Lus10033848.g Lus10033850.g Lus10033857.g Lus10033860.g Lus10033861.g Lus10033862.g Lus10033863.g Lus10033867.g Lus10033874.g
Lus10033889.g Lus10033894.g Lus10033895.g Lus10033903.g Lus10033911.g Lus10033912.g Lus10033913.g Lus10033914.g Lus10033915.g Lus10033916.g Lus10033919.g Lus10033924.g Lus10033926.g Lus10033935.g Lus10033936.g Lus10033938.g Lus10033941.g Lus10033943.g Lus10033946.g Lus10033950.g Lus10033955.g Lus10033957.g Lus10033959.g Lus10033960.g Lus10033962.g
Lus10033963.g Lus10033967.g Lus10033969.g Lus10033976.g Lus10033985.g Lus10033986.g Lus10033988.g Lus10033999.g Lus10034000.g Lus10034001.g Lus10034002.g Lus10034005.g Lus10034007.g Lus10034009.g Lus10034012.g Lus10034014.g Lus10034016.g Lus10034017.g Lus10034020.g Lus10034024.g Lus10034028.g Lus10034029.g Lus10034039.g Lus10034040.g Lus10034044.g
Lus10034049.g Lus10034054.g Lus10034056.g Lus10034064.g Lus10034068.g Lus10034072.g Lus10034085.g Lus10034087.g Lus10034101.g Lus10034108.g Lus10034114.g Lus10034116.g Lus10034117.g Lus10034119.g Lus10034131.g Lus10034132.g Lus10034135.g Lus10034147.g Lus10034151.g Lus10034152.g Lus10034156.g Lus10034157.g Lus10034160.g Lus10034163.g Lus10034170.g
Lus10034177.g Lus10034188.g Lus10034194.g Lus10034195.g Lus10034199.g Lus10034201.g Lus10034202.g Lus10034208.g Lus10034211.g Lus10034214.g Lus10034219.g Lus10034221.g Lus10034222.g Lus10034224.g Lus10034225.g Lus10034232.g Lus10034236.g Lus10034240.g Lus10034242.g Lus10034244.g Lus10034247.g Lus10034257.g Lus10034260.g Lus10034261.g Lus10034263.g
Lus10034265.g Lus10034267.g Lus10034268.g Lus10034270.g Lus10034271.g Lus10034272.g Lus10034273.g Lus10034274.g Lus10034275.g Lus10034276.g Lus10034280.g Lus10034281.g Lus10034283.g Lus10034285.g Lus10034288.g Lus10034292.g Lus10034295.g Lus10034297.g Lus10034304.g Lus10034310.g Lus10034315.g Lus10034317.g Lus10034319.g Lus10034322.g Lus10034326.g
Lus10034329.g Lus10034331.g Lus10034335.g Lus10034336.g Lus10034337.g Lus10034344.g Lus10034346.g Lus10034350.g Lus10034356.g Lus10034358.g Lus10034368.g Lus10034370.g Lus10034371.g Lus10034373.g Lus10034374.g Lus10034377.g Lus10034381.g Lus10034384.g Lus10034385.g Lus10034387.g Lus10034388.g Lus10034409.g Lus10034413.g Lus10034421.g Lus10034425.g
Lus10034431.g Lus10034432.g Lus10034433.g Lus10034435.g Lus10034439.g Lus10034442.g Lus10034443.g Lus10034444.g Lus10034445.g Lus10034452.g Lus10034453.g Lus10034457.g Lus10034461.g Lus10034489.g Lus10034499.g Lus10034503.g Lus10034507.g Lus10034511.g Lus10034513.g Lus10034522.g Lus10034532.g Lus10034536.g Lus10034538.g Lus10034550.g Lus10034552.g
Lus10034560.g Lus10034566.g Lus10034569.g Lus10034573.g Lus10034575.g Lus10034580.g Lus10034581.g Lus10034591.g Lus10034595.g Lus10034600.g Lus10034604.g Lus10034605.g Lus10034609.g Lus10034611.g Lus10034614.g Lus10034615.g Lus10034619.g Lus10034624.g Lus10034628.g Lus10034631.g Lus10034651.g Lus10034652.g Lus10034653.g Lus10034662.g Lus10034663.g
Lus10034665.g Lus10034667.g Lus10034681.g Lus10034705.g Lus10034708.g Lus10034725.g Lus10034727.g Lus10034736.g Lus10034740.g Lus10034742.g Lus10034744.g Lus10034752.g Lus10034754.g Lus10034755.g Lus10034762.g Lus10034775.g Lus10034778.g Lus10034779.g Lus10034782.g Lus10034787.g Lus10034789.g Lus10034811.g Lus10034815.g Lus10034818.g Lus10034821.g
Lus10034830.g Lus10034836.g Lus10034848.g Lus10034851.g Lus10034857.g Lus10034858.g Lus10034872.g Lus10034873.g Lus10034876.g Lus10034881.g Lus10034886.g Lus10034894.g Lus10034897.g Lus10034900.g Lus10034908.g Lus10034919.g Lus10034920.g Lus10034927.g Lus10034931.g Lus10034932.g Lus10034935.g Lus10034944.g Lus10034945.g Lus10034947.g Lus10034949.g
Lus10034955.g Lus10034960.g Lus10034965.g Lus10034966.g Lus10034971.g Lus10034972.g Lus10034973.g Lus10034974.g Lus10034986.g Lus10034998.g Lus10035000.g Lus10035003.g Lus10035004.g Lus10035005.g Lus10035006.g Lus10035014.g Lus10035016.g Lus10035017.g Lus10035039.g Lus10035043.g Lus10035050.g Lus10035051.g Lus10035052.g Lus10035056.g Lus10035064.g
Lus10035072.g Lus10035073.g Lus10035077.g Lus10035082.g Lus10035083.g Lus10035084.g Lus10035092.g Lus10035093.g Lus10035094.g Lus10035096.g Lus10035099.g Lus10035100.g Lus10035103.g Lus10035104.g Lus10035110.g Lus10035115.g Lus10035117.g Lus10035118.g Lus10035119.g Lus10035120.g Lus10035126.g Lus10035138.g Lus10035142.g Lus10035144.g Lus10035147.g
Lus10035148.g Lus10035150.g Lus10035159.g Lus10035166.g Lus10035169.g Lus10035170.g Lus10035172.g Lus10035173.g Lus10035174.g Lus10035175.g Lus10035176.g Lus10035177.g Lus10035178.g Lus10035181.g Lus10035183.g Lus10035184.g Lus10035193.g Lus10035198.g Lus10035199.g Lus10035206.g Lus10035215.g Lus10035223.g Lus10035228.g Lus10035231.g Lus10035233.g
Lus10035236.g Lus10035237.g Lus10035239.g Lus10035240.g Lus10035243.g Lus10035244.g Lus10035247.g Lus10035248.g Lus10035251.g Lus10035255.g Lus10035263.g Lus10035264.g Lus10035272.g Lus10035284.g Lus10035286.g Lus10035311.g Lus10035312.g Lus10035316.g Lus10035319.g Lus10035321.g Lus10035329.g Lus10035330.g Lus10035332.g Lus10035333.g Lus10035340.g

Regulon: Lus10040427.g targets
